L-valine degradation in Fusarium acutatum

Class: Amino-acid degradation. Proteins placed by automatic annotation (unreviewed entries).

Member: 3-hydroxyisobutyrate dehydrogenase (EC 1.1.1.31). Genes: FACUT_490 (A0A8H4K8C9)
  3-hydroxy-2-methylpropanoate + NAD(+) = 2-methyl-3-oxopropanoate + NADH + H(+) [RHEA:17681]
